L-lysine biosynthesis via DAP pathway in Mucilaginibacter xinganensis

Class: Amino-acid biosynthesis. Proteins placed by automatic annotation (unreviewed entries).

Sub-pathway: (S)-tetrahydrodipicolinate from L-aspartate
Step 1 of 4: aspartate kinase (EC 2.7.2.4). Genes: MuYL_2147 (A0A223NW04), MuYL_3534 (A0A223NZV6)
  L-aspartate + ATP = 4-phospho-L-aspartate + ADP [RHEA:23776]
Step 1 of 4: aspartate kinase (EC 2.7.2.4); homoserine dehydrogenase (EC 1.1.1.3). Genes: MuYL_1541 (A0A223NU63)
  L-aspartate + ATP = 4-phospho-L-aspartate + ADP [RHEA:23776]
  L-homoserine + NAD(+) = L-aspartate 4-semialdehyde + NADH + H(+) [RHEA:15757]
  L-homoserine + NADP(+) = L-aspartate 4-semialdehyde + NADPH + H(+) [RHEA:15761]
Step 2 of 4: aspartate-semialdehyde dehydrogenase (EC 1.2.1.11). Genes: asd (MuYL_3895, A0A223P186)
  L-aspartate 4-semialdehyde + phosphate + NADP(+) = 4-phospho-L-aspartate + NADPH + H(+) [RHEA:24284]
Step 3 of 4: 4-hydroxy-tetrahydrodipicolinate synthase (EC 4.3.3.7). Genes: dapA (MuYL_4005, A0A223P1J2)
  L-aspartate 4-semialdehyde + pyruvate = (2S,4S)-4-hydroxy-2,3,4,5-tetrahydrodipicolinate + H2O + H(+) [RHEA:34171]
Step 4 of 4: 4-hydroxy-tetrahydrodipicolinate reductase (EC 1.17.1.8). Genes: dapB (MuYL_4556, A0A223P3P7)
  (S)-2,3,4,5-tetrahydrodipicolinate + NADP(+) + H2O = (2S,4S)-4-hydroxy-2,3,4,5-tetrahydrodipicolinate + NADPH + H(+) [RHEA:35331]
  (S)-2,3,4,5-tetrahydrodipicolinate + NAD(+) + H2O = (2S,4S)-4-hydroxy-2,3,4,5-tetrahydrodipicolinate + NADH + H(+) [RHEA:35323]

Sub-pathway: DL-2,6-diaminopimelate from LL-2,6-diaminopimelate
Step 1 of 1: diaminopimelate epimerase (EC 5.1.1.7). Genes: dapF (MuYL_1578, A0A223NUG4)
  (2S,6S)-2,6-diaminopimelate = meso-2,6-diaminopimelate [RHEA:15393]

Sub-pathway: L-lysine from DL-2,6-diaminopimelate
Step 1 of 1: diaminopimelate decarboxylase (EC 4.1.1.20). Genes: lysA (MuYL_3533, A0A223P0R3)
  meso-2,6-diaminopimelate + H(+) = L-lysine + CO2 [RHEA:15101]
